Molybdopterin biosynthesis in Streptosporangium saharense

Class: Cofactor biosynthesis. Proteins placed by automatic annotation (unreviewed entries).

Member: molybdopterin molybdotransferase (EC 2.10.1.1). Genes: FHS44_004877 (A0A7W7VPA5)
  adenylyl-molybdopterin + molybdate = Mo-molybdopterin + AMP + H(+) [RHEA:35047]
Member: GTP 3',8-cyclase (EC 4.1.99.22). Genes: moaA (FHS44_006683, A0A7W7QTL5)
  GTP + AH2 + S-adenosyl-L-methionine = (8S)-3',8-cyclo-7,8-dihydroguanosine 5'-triphosphate + 5'-deoxyadenosine + L-methionine + A + H(+) [RHEA:49576]
Member: cyclic pyranopterin monophosphate synthase (EC 4.6.1.17). Genes: moaC (FHS44_004878, A0A7W7VPK4)
  (8S)-3',8-cyclo-7,8-dihydroguanosine 5'-triphosphate = cyclic pyranopterin phosphate + diphosphate [RHEA:49580]
Other members. Genes: FHS44_004879 (A0A7W7VPQ4)
